Glyoxylate and dicarboxylate metabolism in Sporosarcina koreensis S K12
Subsystem of EMBL GEMs Sporosarcina koreensis S K12, a genome-scale metabolic model of Sporosarcina koreensis S K12. It holds 5 reactions and 5 genes.
The model file names no subsystems; reactions are grouped by the subsystem or pathway that their identifiers have in BiGG, VMH, KEGG or MetaCyc, so a group may be only a fragment of its pathway.

1. Formate Dehydrogenase (ferrocytochrome c6) (periplasm) (FDH6pp)
   Formate [cytosol] + 2 Ferricytochrome c6 [periplasm] → CO2 [cytosol] + H+ [cytosol] + 2 Ferrocytochrome c6 [periplasm]
   Genes: WP_082023442.1

2. Glycolate oxidase (GLYCTO1), EC 1.1.3.15
   Glycolate + O2 → Glyoxylate + Hydrogen peroxide  (cytosol)

3. Glyoxylate oxidase (GLXO1)
   Glyoxylate + H2O + NAD+ → 2 H+ + NADH + Oxalate  (cytosol)
   Genes: WP_040285031.1 or WP_040285444.1

4. Serine-glyoxilate aminotransferase (SPT_syn), EC 2.6.1.45
   Glyoxylate + L-Serine ⇌ Glycine + Hydroxypyruvate  (cytosol)
   Genes: WP_040287144.1

5. Glycine oxidase (GLYO1), EC 1.4.3.19, 1.4.3.3
   Glycine + H2O + O2 → Glyoxylate + Hydrogen peroxide + Ammonium  (cytosol)
   Genes: WP_040286778.1